Organism: Serinicoccus chungangensis. Proteins placed by automatic annotation (unreviewed entries).

Sub-pathway: L-lysine from L-alpha-aminoadipate (fungal route)
Step 3 of 3: saccharopine dehydrogenase (NAD(+), L-lysine-forming) (EC 1.5.1.7). Genes: AVL62_12880 (A0A0W8I0X9)
  L-saccharopine + NAD(+) + H2O = L-lysine + 2-oxoglutarate + NADH + H(+) [RHEA:12440]

Pathway: L-lysine biosynthesis via AAA pathway (amino-acid biosynthesis) in Serinicoccus chungangensis.
